A KEGG organism pathway
Organism: Lichenostomus cassidix (helmeted honeyeater)
Derived from the reference map by orthology, which does not show that the pathway is active here.
Only part of this genome's gene assignments is listed here.

[Reactions]
Crotonoyl-CoA => (S)-3-Hydroxybutanoyl-CoA. (S)-3-Hydroxybutanoyl-CoA <=> Crotonoyl-CoA + H2O (R03026, EC 4.2.1.17). Catalysed by enoyl-CoA hydratase / 3-hydroxyacyl-CoA dehydrogenase / 3,2-trans-enoyl-CoA isomerase: EHHADH (146433534).

The pathway described above: Aminobenzoate degradation - Lichenostomus cassidix (helmeted honeyeater)
KEGG pathway lcai00627
Class: Metabolism > Xenobiotics biodegradation and metabolism
